MapMan bin: Photosynthesis > photophosphorylation > photosystem II > LHC-II complex > LHCb1/2/3-type component
Species: Arabidopsis thaliana
Database: MapMan bin assignment (Mercator4 X4, Ensembl Plants 39)
Identifier: 1.1.1.1.1
Parent bin: Photosynthesis > photophosphorylation > photosystem II > LHC-II complex

Genes assigned to this bin (4):
- CAB2 (chlorophyll A/B-binding protein 2)
- CAB3 (chlorophyll A/B binding protein 3)
- LHCB2.1 (photosystem II light harvesting complex protein 2.1)
- LHCB2.3 (photosystem II light harvesting complex protein 2.3)
